Organism: Chelatococcus asaccharovorans. Proteins placed by automatic annotation (unreviewed entries).

Sub-pathway: L-serine from 3-phospho-D-glycerate
Step 1 of 3: phosphoglycerate dehydrogenase (EC 1.1.1.95); 2-oxoglutarate reductase (EC 1.1.1.399). Genes: C7450_104355 (A0A2V3U9B3)
  (2R)-3-phosphoglycerate + NAD(+) = 3-phosphooxypyruvate + NADH + H(+) [RHEA:12641]
  (R)-2-hydroxyglutarate + NAD(+) = 2-oxoglutarate + NADH + H(+) [RHEA:49612]
Step 2 of 3: phosphoserine transaminase (EC 2.6.1.52). Genes: C7450_104354 (A0A2V3UA63)
  O-phospho-L-serine + 2-oxoglutarate = 3-phosphooxypyruvate + L-glutamate [RHEA:14329]
  4-(phosphooxy)-L-threonine + 2-oxoglutarate = (R)-3-hydroxy-2-oxo-4-phosphooxybutanoate + L-glutamate [RHEA:16573]
Step 3 of 3: phosphoserine phosphatase (EC 3.1.3.3). Genes: C7450_109267 (A0A2V3U0N0)
  O-phospho-D-serine + H2O = D-serine + phosphate [RHEA:24873]
  O-phospho-L-serine + H2O = L-serine + phosphate [RHEA:21208]

Pathway: L-serine biosynthesis (amino-acid biosynthesis) in Chelatococcus asaccharovorans.
